A KEGG organism pathway
Organism: Candidatus Pelagisphaera phototrophica (Prokaryotes > Bacteria > Verrucomicrobiota > Pelagisphaera)
Derived from the reference map by orthology, which does not show that the pathway is active here.

Reactions
(2S)-3-Sulfolactaldehyde => (S)-3-Sulfolactate. (2S)-3-Sulfolactaldehyde + NADP+ + H2O <=> (S)-3-Sulfolactate + NADPH + H+ (R11678, EC 1.2.1.97). Catalysed by 3-sulfolactaldehyde dehydrogenase: GA004_03755, GA004_13610.
Links (2S)-3-Sulfolactaldehyde and (S)-3-Sulfolactate. (2S)-3-Sulfolactaldehyde + NAD+ + H2O <=> (S)-3-Sulfolactate + NADH + H+ (R11677, EC 1.2.1.97). Catalysed by 3-sulfolactaldehyde dehydrogenase: GA004_03755, GA004_13610.
(2R)-3-Sulfolactate <=> 3-Sulfopyruvate. (2R)-3-Sulfolactate + NAD+ <=> 3-Sulfopyruvate + NADH + H+ (R07136, EC 1.1.1.37). Catalysed by malate dehydrogenase: GA004_02870.

Name of this pathway: Sulfoquinovose metabolism - Candidatus Pelagisphaera phototrophica
KEGG pathway ppht00566
